Pathway: Viral life cycle - HIV-1 - Rahnella aquatilis CIP 78.65 = ATCC 33071
KEGG pathway raq03250
Organism: Rahnella aquatilis CIP 78.65 = ATCC 33071 (Prokaryotes > Bacteria > Enterobacteria > Rahnella)
The steps and any description are KEGG's general ones. This genome's genes are matched to them by orthology.
Class: Genetic Information Processing > Information processing in viruses

## Genes
  Rahaq2_0298: peptidyl-prolyl cis-trans isomerase (rotamase) - cyclophilin family [K03767; EC 5.2.1.8]
